5-phospho-alpha-D-ribose 1-diphosphate biosynthesis in Vreelandella salicampi

Class: Metabolic intermediate biosynthesis. Proteins placed by automatic annotation (unreviewed entries).

Sub-pathway: 5-phospho-alpha-D-ribose 1-diphosphate from D-ribose 5-phosphate (route I)
Step 1 of 1: ribose-phosphate diphosphokinase (EC 2.7.6.1). Genes: prs (HZS81_09650, A0A7Z0LL62)
  D-ribose 5-phosphate + ATP = 5-phospho-alpha-D-ribose 1-diphosphate + AMP + H(+) [RHEA:15609]

Not placed at a step:
Member: phosphopentomutase (EC 5.4.2.7). Genes: deoB (HZS81_01855, A0A7Z0RTD7)
  2-deoxy-alpha-D-ribose 1-phosphate = 2-deoxy-D-ribose 5-phosphate [RHEA:27658]
  alpha-D-ribose 1-phosphate = D-ribose 5-phosphate [RHEA:18793]
